A pathway in Pan troglodytes.

How the pathway is wired:
- (OTUB2, OTUD7B, OTUD6B, USP19) modifies HIF1A (deubiquitination)
- HIF1A -> SLC2A1
- (OTUB2, USP19, USP37) modifies SLC2A1 (deubiquitination)
- USP37 is linked to OTUB2
- USP19 modifies VEGFA (deubiquitination)
- VEGFA binds KDR
- KDR -> PIK3CA
- PIK3CA -> AKT1
- AKT1 -> SLC2A1
- AKT1 -> HK2
- AKT1 -| FOXO1
- AKT1 -> MTOR
- MTOR -> HIF1A
- OTUD6B modifies VHL (deubiquitination)
- VHL -| HIF1A
- Glucose -> Glucose (catalysed by SLC2A1)
- Glucose -> G6P (catalysed by HK2)
- G6P -> Glucose (catalysed by G6PC1)
- G6P -> F6P
- F6P -> F1,6BP
- F1,6BP -> F6P (catalysed by FBP1)
- F1,6BP -> GA3P
- GA3P -> 1,3-BPG
- 1,3-BPG -> 3PG (catalysed by PGK1 {Ac})
- 3PG -> 2PG (catalysed by PGAM1)
- 2PG -> PEP
- PEP -> Pyruvate [mitochondria]
- PEP -> Pyruvate
- Pyruvate -> Lactate (catalysed by LDHA)
- (USP28, USP37, OTUB2) modifies MYC
- MYC drives transcription or translation of SLC2A1
- MYC drives transcription or translation of HK2
- USP7 modifies G6PC1 (deubiquitination)
- USP7 modifies FOXO1 (deubiquitination)
- FOXO1 -> G6PC1
- OTUB2 modifies AKT1 (deubiquitination)
- OTUB2 modifies HK2 (deubiquitination)
- OTUB2 modifies MTOR (deubiquitination)
- USP44 modifies FBP1 (deubiquitination)
- USP7 modifies SIRT7 (deubiquitination)
- OTUB2 [nucleus] modifies U2AF2 [nucleus] (deubiquitination)
- U2AF2 [nucleus] -| PGK1 {Ac}
- PGK1 {Ac} modifies PGK1 (catalysed by SIRT7)
- OTUB2 modifies PGK1 {Ac} (deubiquitination)
- OTUB2 modifies PGAM1 (deubiquitination)
- (OTUB2, OTUD7B, OTUD6B, USP19) modifies HIF1A (deubiqitination)
- HIF1A drives transcription or translation of LDHA
- (USP28, USP37, OTUB2) modifies MYC (deubiquitination)
- MYC drives transcription or translation of LDHA
- USP37 modifies LDHA (deubiquitination)

Members (26): SIRT7, OTUB2, FOXO1, AKT1, HK2, USP7, OTUD6B, MYC, PGK1, LDHA, SLC2A1, USP28, VHL, FBP1, PIK3CA, PGAM1, USP44, OTUD7B, MTOR, HIF1A, USP19, G6PC1, U2AF2, VEGFA, USP37, KDR

Compounds: F1,6BP, GA3P, 1,3-BPG, 3PG, Pyruvate, Lactate, Glucose, PEP, G6P, F6P, 2PG

Pathway name: Warburg effect modulated by deubiquitinating enzymes and their substrates
Organism: Pan troglodytes. WikiPathways WP5216.
This pathway was inferred from Homo sapiens pathway WP5216.gpml (WP5216_r126981) with a 96.0% conversion rate.
Classified as: glycolysis pathway; cancer

Even in the presence of oxygen, cancer cells convert glucose to lactate as their main source for energy production, instead of using the citric acid cycle and oxidative phosphorylation. This process is called the Warburg effect. This pathway shows the effects deubiquitinating enzymes (DUBs) and their substrates have. DUBs free proteins of their ubiquitin chain, so that the proteins can resume their function in the cells rather than be degraded by the ubiquitin-proteasome system (UPS). 
The deubiquitination of VHL via OTUD6B (part of a DUB subfamily) represses HIF-1α, whereas the direct deubiquitination of HIF-1a via DUBs leads to the increased expression of GLUT1 and VEGF. The transcription factor c-Myc helps regulate gene expression involved in the glucose metabolism (e.g., GLUT1, HK2, LDHA) and is stabilised by ubiquitin-specific proteases.  The PI3K/Akt pathway is also upregulated by deubiquitination of VEGF and Akt. This entails cell growth and apoptosis regulation, as well as promoted glucose transport to cancer cells and activating mTor, which improves glycolysis.
It is shown in this pathway, how deubiquitinating enzymes play an important role in stabilizing different proteins, acting as oncoproteins and tumor suppressors equally.
This pathway is based on figure 3 featured in “Regulation of Cancer Metabolism by Deubiquitinating Enzymes: The Warburg Effect” by So-Hee Kim and Kwang-Hyun Baek.

Literature for components:
- PIK3CA: PMID 30742905
- PEP: PMID 21591214
- VEGFA: PMID 23216836
References:
- So-Hee Kim:
Kwang-hyun Baek (2021) Regulation of Cancer Metabolism by Deubiquitinating Enzymes: The Warburg Effect https://doi.org/10.3390/IJMS22126173. DOI 10.3390/IJMS22126173
- Claesson-Welsh L et al. (2013) VEGFA and tumour angiogenesis. J Intern Med. PMID 23216836
- Arafeh R et al. (2019) PIK3CA in cancer: The past 30 years. Semin Cancer Biol. PMID 30742905
- Behrman EJ et al. (2008) Phosphoenolpyruvate: An end to hand-waving. Biochem Mol Biol Educ. PMID 21591214